# Retinol metabolism - Myotis myotis (greater mouse-eared bat)
KEGG pathway mmyo00830
Organism: Myotis myotis (greater mouse-eared bat) (Eukaryotes > Animals > Mammals > Chiroptera)
The steps and any description are KEGG's general ones. This genome's genes are matched to them by orthology.
Class: Metabolism > Metabolism of cofactors and vitamins

Reactions
beta-Carotene => Retinal. beta-Carotene + Oxygen <=> 2 Retinal (R00032, EC 1.13.11.63). Catalysed by beta-carotene 15,15'-dioxygenase: 118671234, BCO1 (118674813).
Retinal => Retinoate. Retinal + NAD+ + H2O <=> Retinoate + NADH + H+ (R02123, EC 1.2.1.36). Catalysed by retinal dehydrogenase: ALDH1A2 (118652741), ALDH1A1 (118667457), ALDH1A3 (118679269).
Retinoate => all-trans-Retinoyl-beta-glucuronide. Retinoate + UDP-glucuronate <=> all-trans-Retinoyl-beta-glucuronide + UDP (R02902, EC 2.4.1.17). Catalysed by glucuronosyltransferase: STPG2 (118659786), 118661312, 118661314, 118664370, UGT2B4 (118669453), 118669509.
Retinoate => all-trans-18-Hydroxyretinoic acid. Retinoate + [Reduced NADPH---hemoprotein reductase] + Oxygen <=> all-trans-18-Hydroxyretinoic acid + [Oxidized NADPH---hemoprotein reductase] + H2O (R08390, EC 1.14.14.1, 1.14.14.-). Catalysed by cytochrome P450 family 1 subfamily A1: 118675915; cytochrome P450 family 2 subfamily A: 118674681, 118674840, 118674844; cytochrome P450 family 2 subfamily B: 118674745; cytochrome P450 family 2 subfamily C: 118669861, 118669862, 118669933, 118669936; cytochrome P450 family 3 subfamily A: 118656485, 118656498, 118662413; long-chain fatty acid omega-monooxygenase: 118675984, 118676913; cytochrome P450 family 26 subfamily A: 118670244; cytochrome P450 family 26 subfamily B: 118668866; cytochrome P450 family 26 subfamily C: 118670356.
Retinoate => all-trans-5,6-Epoxyretinoic acid. Retinoate + NADPH + H+ + Oxygen <=> all-trans-5,6-Epoxyretinoic acid + NADP+ + H2O (R08391, EC 1.14.14.1). Catalysed by cytochrome P450 family 2 subfamily A: 118674681, 118674840, 118674844; cytochrome P450 family 2 subfamily B: 118674745; cytochrome P450 family 2 subfamily S1: 118674520; cytochrome P450 family 3 subfamily A: 118656485, 118656498, 118662413.
Retinoate => all-trans-4-Hydroxyretinoic acid. Retinoate + [Reduced NADPH---hemoprotein reductase] + Oxygen <=> all-trans-4-Hydroxyretinoic acid + [Oxidized NADPH---hemoprotein reductase] + H2O (R08392, EC 1.14.14.1, 1.14.14.-). Catalysed by cytochrome P450 family 1 subfamily A1: 118675915; cytochrome P450 family 1 subfamily A2: 118675919; cytochrome P450 family 2 subfamily A: 118674681, 118674840, 118674844; cytochrome P450 family 2 subfamily B: 118674745; cytochrome P450 family 2 subfamily C: 118669861, 118669862, 118669933, 118669936; cytochrome P450 family 2 subfamily S1: 118674520; cytochrome P450 family 2 subfamily W1: 118659227; cytochrome P450 family 3 subfamily A: 118656485, 118656498, 118662413; cytochrome P450 family 26 subfamily A: 118670244; cytochrome P450 family 26 subfamily B: 118668866; cytochrome P450 family 26 subfamily C: 118670356.
Retinal => Retinoate. Retinal + Oxygen + H2O <=> Retinoate + Hydrogen peroxide (R02125, EC 1.2.3.1). Catalysed by aldehyde oxidase: AOX1 (118661030), 118661465.
11-cis-Retinal <=> 11-cis-Retinol. 11-cis-Retinol + NAD+ <=> 11-cis-Retinal + NADH + H+ (R03048, EC 1.1.1.315, 1.1.1.-). Catalysed by 11-cis-retinol dehydrogenase / 3alpha-hydroxysteroid dehydrogenase: RDH5 (118650216); retinol dehydrogenase 10: RDH10 (118670937).
11-cis-Retinol => 11-cis-Retinyl palmitate. Palmitoyl-CoA + 11-cis-Retinol <=> CoA + 11-cis-Retinyl palmitate (R08381, EC 2.3.1.76). Catalysed by diacylglycerol O-acyltransferase 1: DGAT1 (118653153).
11-cis-Retinol => 11-cis-Retinyl palmitate. Palmitoylphosphatidylcholine + 11-cis-Retinol <=> 11-cis-Retinyl palmitate + 2-Acyl-sn-glycero-3-phosphocholine (R08389, EC 2.3.1.135). Catalysed by phosphatidylcholine-retinol O-acyltransferase: LRAT (118659260).
11-cis-Retinal <=> 11-cis-Retinol. 11-cis-Retinol + NADP+ <=> 11-cis-Retinal + NADPH + H+ (R08380, EC 1.1.1.-). Catalysed by retinol dehydrogenase 10: RDH10; retinol dehydrogenase 11: RDH11 (118656921).
9-cis-Retinol <=> 9-cis-Retinal. 9-cis-Retinol + NAD+ <=> 9-cis-Retinal + NADH + H+ (R08382, EC 1.1.1.315). Catalysed by 11-cis-retinol dehydrogenase / 3alpha-hydroxysteroid dehydrogenase: RDH5.
9-cis-Retinal => 9-cis-Retinoic acid. 9-cis-Retinal + Oxygen + H2O <=> 9-cis-Retinoic acid + Hydrogen peroxide (R08384, EC 1.2.3.1). Catalysed by aldehyde oxidase: AOX1, 118661465.
9-cis-Retinal => 9-cis-Retinoic acid. 9-cis-Retinal + NAD+ + H2O <=> 9-cis-Retinoic acid + NADH + H+ (R08385, EC 1.2.1.36). Catalysed by retinal dehydrogenase: ALDH1A2, ALDH1A1, ALDH1A3.
9-cis-Retinol <=> 9-cis-Retinal. 9-cis-Retinol + NADP+ <=> 9-cis-Retinal + NADPH + H+ (R08383, EC 1.1.1.-). Catalysed by dehydrogenase/reductase SDR family member 4: 118678978; retinol dehydrogenase 11: RDH11; retinol dehydrogenase 12: RDH12 (118656932).
Retinol <=> Retinal. Retinol + NAD+ <=> Retinal + NADH + H+ (R02124, EC 1.1.1.1, 1.1.1.105). Catalysed by S-(hydroxymethyl)glutathione dehydrogenase / alcohol dehydrogenase: 118671686, 118675240; retinol dehydrogenase / 3alpha-hydroxysteroid dehydrogenase: DHRS9 (118661633); retinol dehydrogenase 16: RDH16 (118651285), 118651286; alcohol dehydrogenase 1/7: 118671713, ADH1C (118671718), 118671722; alcohol dehydrogenase 6: 118671709; alcohol dehydrogenase 4: 118671694, 118671696; all-trans-retinol dehydrogenase (NAD+): SDR16C5 (118670855); dehydrogenase/reductase SDR family member 7C: DHRS7C (118672408).
Retinol => Retinyl ester. Acyl-CoA + Retinol <=> CoA + Retinyl ester (R02366, EC 2.3.1.76). Catalysed by diacylglycerol O-acyltransferase 1: DGAT1; diacylglycerol O-acyltransferase 2-like protein 4: AWAT2 (118653504).
Retinyl ester => Retinol. Retinyl palmitate + H2O <=> Retinol + Hexadecanoic acid (R02368, EC 3.1.1.-). Catalysed by patatin-like phospholipase domain-containing protein 4: PNPLA4 (118657323).
Retinol <=> Retinyl palmitate. Palmitoyl-CoA + Retinol <=> CoA + Retinyl palmitate (R02367, EC 2.3.1.76). Catalysed by diacylglycerol O-acyltransferase 1: DGAT1; diacylglycerol O-acyltransferase 2-like protein 4: AWAT2.
Retinol => all-trans-13,14-Dihydroretinol. all-trans-13,14-Dihydroretinol + Acceptor <=> Retinol + Reduced acceptor (R07163, EC 1.3.99.23). Catalysed by all-trans-retinol 13,14-reductase: RETSAT (118668797).
Retinol <=> Retinal. Retinol + NADP+ <=> Retinal + NADPH + H+ (R08379, EC 1.1.1.300, 1.1.1.-). Catalysed by short-chain dehydrogenase/reductase 3: DHRS3 (118676160); dehydrogenase/reductase SDR family member 4: 118678978; retinol dehydrogenase 8: RDH8 (118658547); retinol dehydrogenase 10: RDH10; retinol dehydrogenase 11: RDH11; retinol dehydrogenase 12: RDH12; retinol dehydrogenase 13: RDH13 (118655159).
Retinol => Retinyl ester. Phosphatidylcholine + Retinol <=> 2-Acyl-sn-glycero-3-phosphocholine + Retinyl ester (R08387, EC 2.3.1.135). Catalysed by phosphatidylcholine-retinol O-acyltransferase: LRAT.
Retinyl ester => 11-cis-Retinol. Retinyl ester + H2O <=> 11-cis-Retinol + Fatty acid (R08388, EC 3.1.1.64). Catalysed by retinoid isomerohydrolase / lutein isomerase: RPE65 (118677155).
